Photobacterium_phosphoreum_S22_bc18_testmultiplegenomes (TheMEMOLab/SalmonMicrobialGenomeAtlas_SMGA): biotin biosynthesis I
Organism: Photobacterium phosphoreum
8 reactions and 12 genes.
The model file names no subsystems; reactions are grouped by the subsystem or pathway that their identifiers have in BiGG, VMH, KEGG or MetaCyc, so a group may be only a fragment of its pathway.

reaction | equation | compartment | EC | gene rule | PMID
biotin synthase | 2 S-Adenosyl-L-methionine + L-Cysteine + Dethiobiotin → 2 L-Methionine + L-Alanine + Biotin + 2 5'-Deoxyadenosine | cytosol | 2.8.1.6 | Photobacterium_phosphoreum_S22_bc18__testmultiplegenomes.RAST.CDS.698 | -
3 oxo glutaryl acp methyl ester synthase | Malonyl-[acyl-carrier protein] + Malonyl-acp-methyl-ester ⇌ CO2 + ACP + 3-Ketoglutaryl-ACP-methyl-ester | cytosol | - | Photobacterium_phosphoreum_S22_bc18__testmultiplegenomes.RAST.CDS.1801 or (Photobacterium_phosphoreum_S22_bc18__testmultiplegenomes.RAST.CDS.4330 or Photobacterium_phosphoreum_S22_bc18__testmultiplegenomes.RAST.CDS.4329) or (Photobacterium_phosphoreum_S22_bc18__testmultiplegenomes.RAST.CDS.3849 or Photobacterium_phosphoreum_S22_bc18__testmultiplegenomes.RAST.CDS.1608) or Photobacterium_phosphoreum_S22_bc18__testmultiplegenomes.RAST.CDS.4333 or Photobacterium_phosphoreum_S22_bc18__testmultiplegenomes.RAST.CDS.4347 | -
3 oxo glutaryl acp methyl ester reductase | H+ + NADPH + 3-Ketoglutaryl-ACP-methyl-ester ⇌ NADP+ + 3-Hydroxyglutaryl-ACP-methyl-ester | cytosol | 1.1.1.100 | Photobacterium_phosphoreum_S22_bc18__testmultiplegenomes.RAST.CDS.4331 or Photobacterium_phosphoreum_S22_bc18__testmultiplegenomes.RAST.CDS.1610 | -
RXN 11477c | 3-Hydroxyglutaryl-ACP-methyl-ester → H2O + Enoylglutaryl-ACP-methyl-esters | cytosol | 4.2.1.59 | Photobacterium_phosphoreum_S22_bc18__testmultiplegenomes.RAST.CDS.2003 | -
RXN 11478c | H+ + NADPH + Enoylglutaryl-ACP-methyl-esters ⇌ NADP+ + Glutaryl-ACP-methyl-esters | cytosol | 1.3.1.10 | Photobacterium_phosphoreum_S22_bc18__testmultiplegenomes.RAST.CDS.613 | -
RXN 11479c | Malonyl-[acyl-carrier protein] + Glutaryl-ACP-methyl-esters → CO2 + ACP + 3-Ketopimeloyl-ACP-methyl-esters | cytosol | 2.3.1.41 | Photobacterium_phosphoreum_S22_bc18__testmultiplegenomes.RAST.CDS.1801 or Photobacterium_phosphoreum_S22_bc18__testmultiplegenomes.RAST.CDS.4333 or Photobacterium_phosphoreum_S22_bc18__testmultiplegenomes.RAST.CDS.4347 or (Photobacterium_phosphoreum_S22_bc18__testmultiplegenomes.RAST.CDS.4329 or Photobacterium_phosphoreum_S22_bc18__testmultiplegenomes.RAST.CDS.4330) | -
3 oxo pimeloyl acp methyl ester reductase | H+ + NADPH + 3-Ketopimeloyl-ACP-methyl-esters ⇌ NADP+ + 3-hydroxypimeloyl-ACP-methyl-esters | cytosol | 1.1.1.100 | Photobacterium_phosphoreum_S22_bc18__testmultiplegenomes.RAST.CDS.4331 or Photobacterium_phosphoreum_S22_bc18__testmultiplegenomes.RAST.CDS.1610 | -
RXN 11481c | 3-hydroxypimeloyl-ACP-methyl-esters → H2O + Enoylpimeloyl-ACP-methyl-esters | cytosol | 4.2.1.59 | Photobacterium_phosphoreum_S22_bc18__testmultiplegenomes.RAST.CDS.2003 | -

Genes: Photobacterium_phosphoreum_S22_bc18__testmultiplegenomes.RAST.CDS.698, Photobacterium_phosphoreum_S22_bc18__testmultiplegenomes.RAST.CDS.4331, Photobacterium_phosphoreum_S22_bc18__testmultiplegenomes.RAST.CDS.1610, Photobacterium_phosphoreum_S22_bc18__testmultiplegenomes.RAST.CDS.2003, Photobacterium_phosphoreum_S22_bc18__testmultiplegenomes.RAST.CDS.613, Photobacterium_phosphoreum_S22_bc18__testmultiplegenomes.RAST.CDS.1801, Photobacterium_phosphoreum_S22_bc18__testmultiplegenomes.RAST.CDS.4333, Photobacterium_phosphoreum_S22_bc18__testmultiplegenomes.RAST.CDS.4347, Photobacterium_phosphoreum_S22_bc18__testmultiplegenomes.RAST.CDS.4329, Photobacterium_phosphoreum_S22_bc18__testmultiplegenomes.RAST.CDS.4330, Photobacterium_phosphoreum_S22_bc18__testmultiplegenomes.RAST.CDS.3849, Photobacterium_phosphoreum_S22_bc18__testmultiplegenomes.RAST.CDS.1608